Organism: Brassica napus
Source: MapMan bin assignment (PLAZA 5.0)

Genes assigned to this bin (6):
C07p37150, C09p08340, A06p40750, A10p29120, A09p07430, C09p69510

MapMan bin: Multi-process regulation > phosphatidylinositol and inositol phosphate system > biosynthesis > inositol phosphate kinase activities > inositol polyphosphate multikinase (IPK2)
Identifier: 27.5.1.5.2
Parent bin: Multi-process regulation > phosphatidylinositol and inositol phosphate system > biosynthesis > inositol phosphate kinase activities
